Pathway: Fluorobenzoate degradation - Skermanella cutis
KEGG pathway skt00364
Organism: Skermanella cutis (Prokaryotes > Bacteria > Alphaproteobacteria > Skermanella)
The steps and any description are KEGG's general ones. This genome's genes are matched to them by orthology.
Class: Metabolism > Xenobiotics biodegradation and metabolism

Reactions:
- Bromoxynil => 3,5-Dibromo-4-hydroxybenzamide. Bromoxynil + H2O <=> 3,5-Dibromo-4-hydroxybenzamide (R07780, EC 4.2.1.84). Catalysed by nitrile hydratase subunit alpha: nthA (IGS68_07950); nitrile hydratase subunit beta: nthB (IGS68_07945).
- 5-Fluoromuconolactone => 2-Maleylacetate. 5-Fluoromuconolactone + H2O <=> 2-Maleylacetate + Hydrofluoric acid (R08120, EC 3.1.1.45). Catalysed by carboxymethylenebutenolidase: IGS68_14065, IGS68_26265.
- 4-Fluoromuconolactone => 2-Maleylacetate. 4-Fluoromuconolactone + H2O <=> 2-Maleylacetate + Hydrofluoric acid (R08121, EC 3.1.1.45). Catalysed by carboxymethylenebutenolidase: IGS68_14065, IGS68_26265.
